# Glycerolipid metabolism - Sphingobacterium psychroaquaticum
KEGG pathway spsc00561
Organism: Sphingobacterium psychroaquaticum (Prokaryotes > Bacteria > Bacteroidota > Sphingobacterium)
The steps and any description are KEGG's general ones. This genome's genes are matched to them by orthology.
Class: Metabolism > Lipid metabolism

[Reactions]
- 1-Acyl-sn-glycerol 3-phosphate => Phosphatidate. Phosphatidate + CoA <=> 1-Acyl-sn-glycerol 3-phosphate + Acyl-CoA (R02241, EC 2.3.1.51). Catalysed by 1-acyl-sn-glycerol-3-phosphate acyltransferase: E2P86_02260, E2P86_15015.
- Glycerol => sn-Glycerol 3-phosphate. ATP + Glycerol <=> ADP + sn-Glycerol 3-phosphate (R00847, EC 2.7.1.30). Catalysed by glycerol kinase: E2P86_12745.
- Acyl phosphate + sn-Glycerol 3-phosphate => 1-Acyl-sn-glycerol 3-phosphate. Acyl phosphate + sn-Glycerol 3-phosphate <=> 1-Acyl-sn-glycerol 3-phosphate + Orthophosphate (R12241, EC 2.3.1.275). Catalysed by acyl phosphate:glycerol-3-phosphate acyltransferase: plsY (E2P86_13740).
- 1,2-Diacyl-sn-glycerol => Phosphatidate. ATP + 1,2-Diacyl-sn-glycerol <=> ADP + Phosphatidate (R02240, EC 2.7.1.107). Catalysed by diacylglycerol kinase (ATP): E2P86_09745.
- D-Glyceraldehyde <=> D-Glycerate. D-Glyceraldehyde + NAD+ + H2O <=> D-Glycerate + NADH + H+ (R01752, EC 1.2.1.3). Catalysed by aldehyde dehydrogenase (NAD+): E2P86_05450.
- Glycerol <=> D-Glyceraldehyde. Glycerol + NADP+ <=> D-Glyceraldehyde + NADPH + H+ (R01041, EC 1.1.1.2). Catalysed by alcohol dehydrogenase (NADP+): E2P86_13095.
- Acyl-[acyl-carrier protein] => Acyl phosphate. Acyl-[acyl-carrier protein] + Orthophosphate <=> Acyl phosphate + Acyl-carrier protein (R12240, EC 2.3.1.274). Catalysed by phosphate acyltransferase: plsX (E2P86_02600).

[Compounds on the reference map, across all species]
UDP-glucose; Acyl-CoA; sn-Glycerol 3-phosphate; D-Glucose 1-phosphate; Glycerone phosphate; Glycerol; Fatty acid; Acyl-[acyl-carrier protein]; Glycerone; 3-Phospho-D-glycerate; D-Glycerate; Phosphatidate; Triacylglycerol; D-Glyceraldehyde; 2-Phospho-D-glycerate; 1,2-Diacyl-sn-glycerol; 1-Acyl-sn-glycerol 3-phosphate; 3-Hydroxypropanal; 1-Acylglycerol; Acyl phosphate; Propane-1,3-diol; 1,2-Diacyl-3-beta-D-galactosyl-sn-glycerol; 3-D-Glucosyl-1,2-diacylglycerol; 2-Acyl-3-O-(beta-D-galactosyl)-sn-glycerol; 1,2-Diacyl-3-[3-(alpha-D-N-acetylneuraminyl)-beta-D-galactosyl]-sn-glycerol; 3-beta-D-Galactosyl-sn-glycerol; Digalactosyl-diacylglycerol; Acyl1-monogalactosyl-diacylglycerol; Diglucosyldiacylglycerol; Glycerophosphoglycoglycerolipid; Lipoteichoic acid; 1,2-Diacyl-3-alpha-D-glucosyl-sn-glycerol; alpha-Kojibiosyldiacylglycerol; UDP-6-sulfoquinovose; Sulfoquinovosyldiacylglycerol; Glycerophosphoglycoglycerolipid; Lipoteichoic acid; 1,2-Diacyl-3-O-[beta-D-galactosyl-(1->6)-beta-D-galactosyl]-sn-glycerol

[Related pathways]
- Glycolysis / Gluconeogenesis; Fatty acid degradation; Glycerophospholipid metabolism
